Organism: Scophthalmus maximus. Proteins placed by automatic annotation (unreviewed entries).

Member: [heparan sulfate]-glucosamine N-sulfotransferase (EC 2.8.2.8). Genes: SMAX5B_008874 (A0A2U9C8S7)
  alpha-D-glucosaminyl-[heparan sulfate](n) + 3'-phosphoadenylyl sulfate = N-sulfo-alpha-D-glucosaminyl-[heparan sulfate](n) + adenosine 3',5'-bisphosphate + 2 H(+) [RHEA:21980]
Member: protein xylosyltransferase (EC 2.4.2.26). Genes: SMAX5B_001600 (A0A2U9BPT6), SMAX5B_020947 (A0A2U9CQ48), SMAX5B_020683 (A0A2U9CRT2)
  L-seryl-[protein] + UDP-alpha-D-xylose = 3-O-(beta-D-xylosyl)-L-seryl-[protein] + UDP + H(+) [RHEA:50192]
Other members. Genes: SMAX5B_007348 (A0A2U9BNA9), SMAX5B_008747 (A0A2U9CDG2)

Pathway: heparan sulfate biosynthesis (glycan metabolism) in Scophthalmus maximus.
